Purine nucleoside salvage in Pseudoxanthomonas spadix BD-a59

Class: Purine metabolism. Proteins placed by automatic annotation (unreviewed entries).

Member: S-methyl-5'-thioinosine phosphorylase (EC 2.4.2.44). Genes: DSC_11520 (G7UQE5)
  S-methyl-5'-thioinosine + phosphate = 5-(methylsulfanyl)-alpha-D-ribose 1-phosphate + hypoxanthine [RHEA:30643]
